Arginine and proline metabolism in Porphyromonas macacae DSM 20710 JCM 13914
Subsystem of EMBL GEMs Porphyromonas macacae DSM 20710 JCM 13914, a genome-scale metabolic model of Porphyromonas macacae DSM 20710 JCM 13914. It holds 6 reactions and 6 genes.
The model file names no subsystems; reactions are grouped by the subsystem or pathway that their identifiers have in BiGG, VMH, KEGG or MetaCyc, so a group may be only a fragment of its pathway.

1. Aminopeptidase (pro-gly) (AMPTASEPG)
   H2O + L-Prolinylglycine -> Glycine + L-Proline  (cytosol)
   Genes: WP_018360395.1

2. Proline dehydrogenase (PROD2), EC 1.5.99.8
   FAD + L-Proline -> 1-Pyrroline-5-carboxylate + FADH2 + H+  (cytosol)
   Genes: WP_018360272.1

3. 1-pyrroline-5-carboxylate dehydrogenase (P5CD), EC 1.5.1.12
   1-Pyrroline-5-carboxylate + 2 H2O + NAD+ -> L-Glutamate + H+ + NADH  (cytosol)
   Genes: WP_018360272.1 or WP_018361219.1

4. Arginine decarboxylase (ARGDC), EC 4.1.1.19
   L-Arginine + H+ -> Agmatine + CO2  (cytosol)
   Genes: WP_018359773.1

5. Carbamoyl-phosphate synthase (glutamine-hydrolysing) (CBPS), EC 6.3.5.5
   2 ATP + L-Glutamine + H2O + Bicarbonate -> 2 ADP + Carbamoyl phosphate + L-Glutamate + 2 H+ + Phosphate  (cytosol)
   Genes: WP_018360850.1 or (WP_018360848.1 and WP_018360850.1)

6. Ornithine transaminase (ORNTA), EC 2.6.1.13
   2-Oxoglutarate + Ornithine -> L-Glutamate + L-Glutamate 5-semialdehyde  (cytosol)

Genes: WP_018360395.1, WP_018359773.1, WP_018360850.1, WP_018360848.1, WP_018360272.1, WP_018361219.1